Organism: Mesorhizobium temperatum. Proteins placed by automatic annotation (unreviewed entries).

Sub-pathway: L-homocysteine from O-succinyl-L-homoserine
Step 1 of 1. Genes: metZ (CIT26_16310, A0A271LMC1)
  O-succinyl-L-homoserine + hydrogen sulfide = L-homocysteine + succinate [RHEA:27826]

Sub-pathway: L-homoserine from L-aspartate
Step 1 of 3: aspartate kinase (EC 2.7.2.4). Genes: CIT26_15325 (A0A271LNJ4)
  L-aspartate + ATP = 4-phospho-L-aspartate + ADP [RHEA:23776]
Step 2 of 3: aspartate-semialdehyde dehydrogenase (EC 1.2.1.11). Genes: asd (CIT26_28530, A0A271LFR8)
  L-aspartate 4-semialdehyde + phosphate + NADP(+) = 4-phospho-L-aspartate + NADPH + H(+) [RHEA:24284]

Sub-pathway: L-methionine from L-homocysteine (MetE route)
Step 1 of 1: 5-methyltetrahydropteroyltriglutamate--homocysteine S-methyltransferase (EC 2.1.1.14). Genes: metE (CIT26_30330, A0A271LBE1), metE (CIT26_20145, A0A271LK09)
  5-methyltetrahydropteroyltri-L-glutamate + L-homocysteine = tetrahydropteroyltri-L-glutamate + L-methionine [RHEA:21196]

Sub-pathway: L-methionine from L-homocysteine (MetH route)
Step 1 of 1: methionine synthase (EC 2.1.1.13). Genes: CIT26_30985 (A0A271LDC3)
  (6S)-5-methyl-5,6,7,8-tetrahydrofolate + L-homocysteine = (6S)-5,6,7,8-tetrahydrofolate + L-methionine [RHEA:11172]

Sub-pathway: O-acetyl-L-homoserine from L-homoserine
Step 1 of 1: homoserine O-acetyltransferase (EC 2.3.1.31). Genes: metXA (CIT26_15745, A0A271LNR7)
  L-homoserine + acetyl-CoA = O-acetyl-L-homoserine + CoA [RHEA:13701]

Not placed at a step:
Other members. Genes: CIT26_10795 (A0A271LRT8)

Pathway: L-methionine biosynthesis via de novo pathway (amino-acid biosynthesis) in Mesorhizobium temperatum.
